Transport, Outer Membrane Porin in Ilumatobacter coccineus YM16 304
Subsystem of EMBL GEMs Ilumatobacter coccineus YM16 304, a genome-scale metabolic model of Ilumatobacter coccineus YM16 304. It holds 72 reactions and 1 gene.
The model file names no subsystems; reactions are grouped by the subsystem or pathway that their identifiers have in BiGG, VMH, KEGG or MetaCyc, so a group may be only a fragment of its pathway.

- L-alanine-D-glutamate-meso-2,6-diaminoheptanedioate [extracellular space] <=> L-alanine-D-glutamate-meso-2,6-diaminoheptanedioate [periplasm]. LalaDgluMdap (tripeptide) transport via diffusion (extracellular to periplasm), no gene assigned.
- 5-Dehydro-D-gluconate [extracellular space] <=> 5-Dehydro-D-gluconate [periplasm]. 5-Dehydro-D-gluconate transport via diffusion (extracellular to periplasm), no gene assigned.
- Acetate [extracellular space] <=> Acetate [periplasm]. Acetate transport via diffusion (extracellular to periplasm), encoded by WP_015440360.1.
- AMP [extracellular space] <=> AMP [periplasm]. AMP transport via diffusion (extracellular to periplasm), no gene assigned.
- N-Acetyl-D-glucosamine(anhydrous)N-Acetylmuramic acid [extracellular space] <=> N-Acetyl-D-glucosamine(anhydrous)N-Acetylmuramic acid [periplasm]. GlcNAc-anhMurNAc transport via diffusion (extracellular to periplasm), no gene assigned.
- Arsenite [extracellular space] <=> Arsenite [periplasm]. Arsenite transport via diffusion (extracellular to periplasm), no gene assigned.
- L-Aspartate [extracellular space] <=> L-Aspartate [periplasm]. L-aspartate transport via diffusion (extracellular to periplasm), no gene assigned.
- Calcium [extracellular space] <=> Calcium [periplasm]. Calcium (Ca+2) transport via diffusion (extracellular to periplasm) (EC 3.6.3.8), encoded by WP_015440360.1.
- Cadmium [extracellular space] <=> Cadmium [periplasm]. Cadmium (Cd+2) transport via diffusion (extracellular to periplasm), encoded by WP_015440360.1.
- Chloride [extracellular space] <=> Chloride [periplasm]. Chloride (Cl-1) transport via diffusion (extracellular to periplasm), encoded by WP_015440360.1.
- CMP [extracellular space] <=> CMP [periplasm]. CMP transport via diffusion (extracellular to periplasm), no gene assigned.
- CO2 [extracellular space] <=> CO2 [periplasm]. CO2 transport via diffusion (extracellular to periplasm), encoded by WP_015440360.1.
- Co2+ [extracellular space] <=> Co2+ [periplasm]. Cobalt (Co+2) transport via diffusion (extracellular to periplasm), encoded by WP_015440360.1.
- Cu2+ [extracellular space] <=> Cu2+ [periplasm]. Copper (Cu+2) transport via diffusion (extracellular to periplasm), encoded by WP_015440360.1.
- Cu+ [extracellular space] <=> Cu+ [periplasm]. Copper (Cu+1) transport via diffusion (extracellular to periplasm), encoded by WP_015440360.1.
- Cytidine [extracellular space] <=> Cytidine [periplasm]. Cytidine transport via diffusion (extracellular to periplasm), no gene assigned.
- DAMP [extracellular space] <=> DAMP [periplasm]. DAMP transport via diffusion (extracellular to periplasm), no gene assigned.
- Decanoate (n-C10:0) [extracellular space] <=> Decanoate (n-C10:0) [periplasm]. Decanoate transport via diffusion (extracellular to periplasm), no gene assigned.
- DCMP [extracellular space] <=> DCMP [periplasm]. DCMP transport via diffusion (extracellular to periplasm), no gene assigned.
- DGMP [extracellular space] <=> DGMP [periplasm]. DGMP transport via diffusion (extracellular to periplasm), no gene assigned.
- DTMP [extracellular space] <=> DTMP [periplasm]. DTMP transport via diffusion (extracellular to periplasm), no gene assigned.
- Ethanesulfonate [extracellular space] <=> Ethanesulfonate [periplasm]. Ethanesulfonate transport via diffusion (extracellular to periplasm), encoded by WP_015440360.1.
- Ethanol [extracellular space] <=> Ethanol [periplasm]. Ethanol transport via diffusion (extracellular to periplasm), encoded by WP_015440360.1.
- Fe2+ [extracellular space] <=> Fe2+ [periplasm]. Iron (II) transport via diffusion (extracellular to periplasm), encoded by WP_015440360.1.
- Fe3+ [extracellular space] <=> Fe3+ [periplasm]. Iron (III) transport via diffusion (extracellular to periplasm), encoded by WP_015440360.1.
- Formate [extracellular space] <=> Formate [periplasm]. Formate transport via diffusion (extracellular to periplasm), encoded by WP_015440360.1.
- Glycerophosphoglycerol [extracellular space] <=> Glycerophosphoglycerol [periplasm]. Glycerophoglycerol transport via diffusion (extracellular to periplasm), no gene assigned.
- Beta D-Galactose [extracellular space] <=> Beta D-Galactose [periplasm]. Beta D-galactose transport via diffusion (extracellular to periplasm), no gene assigned.
- D-Glucuronate [extracellular space] <=> D-Glucuronate [periplasm]. D-glucuronat transport via diffusion (extracellular to periplasm), encoded by WP_015440360.1.
- Glycerol [extracellular space] <=> Glycerol [periplasm]. Glycerol transport via diffusion (extracellular to periplasm), encoded by WP_015440360.1.
- GMP [extracellular space] <=> GMP [periplasm]. GMP transport via diffusion (extracellular to periplasm), no gene assigned.
- H2O [extracellular space] <=> H2O [periplasm]. H2O transport via diffusion (extracellular to periplasm), encoded by WP_015440360.1 (can also be spontaneous).
- H2 [extracellular space] <=> H2 [periplasm]. Hydrogen transport via diffusion (extracellular to periplasm), encoded by WP_015440360.1.
- 3-hydroxycinnamic acid [extracellular space] <=> 3-hydroxycinnamic acid [periplasm]. 3-hydroxycinnamic acid transport via diffusion (extracellular to periplasm), no gene assigned.
- Hg2+ [extracellular space] <=> Hg2+ [periplasm]. Mercury (Hg+2) transport via diffusion (extracellular to periplasm), no gene assigned.
- H+ [extracellular space] <=> H+ [periplasm]. Proton transport via diffusion (extracellular to periplasm), encoded by WP_015440360.1.
- Hypoxanthine [extracellular space] <=> Hypoxanthine [periplasm]. Hypoxanthine transport via diffusion (extracellular to periplasm), encoded by WP_015440360.1.
- L-Isoleucine [extracellular space] <=> L-Isoleucine [periplasm]. L-isoleucine transport via diffusion (extracellular to periplasm), encoded by WP_015440360.1.
- IMP [extracellular space] <=> IMP [periplasm]. IMP transport via diffusion (extracellular to periplasm), no gene assigned.
- Isethionic acid [extracellular space] <=> Isethionic acid [periplasm]. Isethionate transport via diffusion (extracellular to periplasm), encoded by WP_015440360.1.
- Potassium [extracellular space] <=> Potassium [periplasm]. Potassium transport via diffusion (extracellular to periplasm), encoded by WP_015440360.1.
- L-Leucine [extracellular space] <=> L-Leucine [periplasm]. L-leucine transport via diffusion (extracellular to periplasm), encoded by WP_015440360.1.
- L-Lysine [extracellular space] <=> L-Lysine [periplasm]. L-lysine transport via diffusion (extracellular to periplasm), encoded by WP_015440360.1.
- Methanol [extracellular space] <=> Methanol [periplasm]. Methanol transport via diffusion (extracellular to periplasm), encoded by WP_015440360.1.
- Magnesium [extracellular space] <=> Magnesium [periplasm]. Magnesium (Mg+2) transport via diffusion (extracellular to periplasm), encoded by WP_015440360.1.
- Mn2+ [extracellular space] <=> Mn2+ [periplasm]. Manganese (Mn+2) transport via diffusion (extracellular to periplasm), encoded by WP_015440360.1.
- Molybdate [extracellular space] <=> Molybdate [periplasm]. Molybdate transport via diffusion (extracellular to periplasm), encoded by WP_015440360.1.
- Methanesulfonate [extracellular space] <=> Methanesulfonate [periplasm]. Methanesulfonate transport via diffusion (extracellular to periplasm), encoded by WP_015440360.1.
- Sodium [extracellular space] <=> Sodium [periplasm]. Sodium transport via diffusion (extracellular to periplasm), encoded by WP_015440360.1.
- Ammonium [extracellular space] <=> Ammonium [periplasm]. Ammonia transport via diffusion (extracellular to periplasm), encoded by WP_015440360.1 (can also be spontaneous).
- Nickel [extracellular space] <=> Nickel [periplasm]. Nickel transport via diffusion (extracellular to periplasm), encoded by WP_015440360.1.
- Nitrite [extracellular space] <=> Nitrite [periplasm]. Nitrite transport via diffusion (extracellular to periplasm), encoded by WP_015440360.1.
- Nitrate [extracellular space] <=> Nitrate [periplasm]. Nitrate transport via diffusion (extracellular to periplasm), encoded by WP_015440360.1.
- Octanoate (n-C8:0) [extracellular space] <=> Octanoate (n-C8:0) [periplasm]. Octanoate transport via diffusion (extracellular to periplasm), no gene assigned.
- Phosphate [extracellular space] <=> Phosphate [periplasm]. Phosphate transport via diffusion (extracellular to periplasm), encoded by WP_015440360.1.
- Propionate (n-C3:0) [extracellular space] <=> Propionate (n-C3:0) [periplasm]. Propionate transport via diffusion, encoded by WP_015440360.1.
- L-Prolinylglycine [extracellular space] <=> L-Prolinylglycine [periplasm]. L-Prolinylglycine transport via diffusion (extracellular to periplasm), no gene assigned.
- Pyruvate [extracellular space] <=> Pyruvate [periplasm]. Pyruvate transport via diffusion (extracellular to periplasm), encoded by WP_015440360.1.
- D-Ribose [extracellular space] <=> D-Ribose [periplasm]. Ribose transport via diffusion (extracellular to periplasm), no gene assigned.
- L-Serine [extracellular space] <=> L-Serine [periplasm]. L-serine transport via diffusion (extracellular to periplasm), no gene assigned.
- Sulfate [extracellular space] <=> Sulfate [periplasm]. Sulfate transport via diffusion (extracellular to periplasm), encoded by WP_015440360.1.
- Spermidine [extracellular space] <=> Spermidine [periplasm]. Spermidine transport via diffusion (extracellular to periplasm), no gene assigned.
- Sulfoacetate [extracellular space] <=> Sulfoacetate [periplasm]. Sulfoaceate transport via diffusion (extracellular to periplasm), encoded by WP_015440360.1.
- D-tartrate [extracellular space] <=> D-tartrate [periplasm]. D-tartrate transport via diffusion (extracellular to periplasm), no gene assigned.
- Taurine [extracellular space] <=> Taurine [periplasm]. Taurine transport via diffusion (extracellular to periplasm), encoded by WP_015440360.1.
- Thymidine [extracellular space] <=> Thymidine [periplasm]. Thymidine transport via diffusion (extracellular to periplasm), no gene assigned.
- Thiamin [extracellular space] <=> Thiamin [periplasm]. Thiamine transport via diffusion (extracellular to periplasm), no gene assigned.
- UMP [extracellular space] <=> UMP [periplasm]. UMP transport via diffusion (extracellular to periplasm), no gene assigned.
- L-Valine [extracellular space] <=> L-Valine [periplasm]. L-valine transport via diffusion (extracellular to periplasm), encoded by WP_015440360.1.
- Xanthosine 5'-phosphate [extracellular space] <=> Xanthosine 5'-phosphate [periplasm]. XMP transport via diffusion (extracellular to periplasm), no gene assigned.
- L-Xylulose [extracellular space] <=> L-Xylulose [periplasm]. L-xylulose transport via diffusion (extracellular to periplasm), no gene assigned.
- Zinc [extracellular space] <=> Zinc [periplasm]. Zinc (Zn+2) transport via diffusion (extracellular to periplasm), encoded by WP_015440360.1.